Organism: Eucalyptus grandis
Source: MapMan bin assignment (PLAZA 5.0)

Genes assigned to this bin (6):
- LOC104421297 (protein CENTRORADIALIS-like)
- LOC104422151 (protein MOTHER of FT and TFL1)
- LOC104424400 (CEN-like protein 1)
- LOC104427117 (protein HEADING DATE 3A)
- LOC104433990 (CEN-like protein 2)
- LOC104438114 (protein TERMINAL FLOWER 1)

MapMan bin: Multi-process regulation > PEB protein-dependent signalling > regulatory protein (PEBP)
Identifier: 27.8.1
Parent bin: Multi-process regulation > PEB protein-dependent signalling
